Organism: Coffea canephora
Source: MapMan bin assignment (PLAZA 5.0)

Genes assigned to this bin (4):
Cc01_g12230, Cc02_g37170, Cc11_g13340, Cc08_g13940

MapMan bin: Solute transport > carrier-mediated transport > DMT superfamily > NST-TPT group > nucleotide sugar transporter (UTR1/5)
Identifier: 24.2.1.1.5
Parent bin: Solute transport > carrier-mediated transport > DMT superfamily > NST-TPT group
